A KEGG organism pathway
Organism: Lysobacter soyae (Prokaryotes > Bacteria > other Gammaproteobacteria > Lysobacter)
Derived from the reference map by orthology, which does not show that the pathway is active here.
Only part of this genome's gene assignments is listed here.

## Reaction sequence 1
1. D-Glucose 1-phosphate => dTDP-glucose. dTTP + D-Glucose 1-phosphate <=> Diphosphate + dTDP-glucose (R02328, EC 2.7.7.24). Catalysed by glucose-1-phosphate thymidylyltransferase: rfbA (H8L67_09090).
2. dTDP-glucose => dTDP-4-oxo-6-deoxy-D-glucose. dTDP-glucose <=> dTDP-4-oxo-6-deoxy-D-glucose + H2O (R06513, EC 4.2.1.46). Catalysed by dTDP-glucose 4,6-dehydratase: rfbB (H8L67_09095).
3. dTDP-4-oxo-6-deoxy-D-glucose <=> dTDP-4-dehydro-beta-L-rhamnose (R06514, EC 5.1.3.13). Catalysed by dTDP-4-dehydrorhamnose 3,5-epimerase: rfbC (H8L67_09085).
4. dTDP-4-dehydro-beta-L-rhamnose => dTDP-L-rhamnose. dTDP-L-rhamnose + NADP+ <=> dTDP-4-dehydro-beta-L-rhamnose + NADPH + H+ (R02777, EC 1.1.1.133). Catalysed by dTDP-4-dehydrorhamnose reductase: rfbD (H8L67_01675).

The pathway described above: Streptomycin biosynthesis - Lysobacter soyae
KEGG pathway lsy00521
Class: Metabolism > Biosynthesis of other secondary metabolites

## Modules complete in this genome
  dTDP-L-Rha biosynthesis, Glc-1P => dTDP-L-Rha (M00793)
